# vitamin B6 metabolic pathway

Organism: Heterocephalus glaber
Source: Rat Genome Database Pathway Ontology annotations
Evidence codes: ISO sequence orthology

Those metabolic reactions involving vitamin B6 - a water-soluble vitamin that exists in several forms. Vitamin B6 is required for many enzymatic reactions as the active pyridoxal 5'-phosphate (PLP) form. A number of organisms can carry out de novo synthesis of vitamin B6; humans derive it from diet.

Genes annotated directly: ISO from SMPDB (4):
Alpl Pdxp Pnpo Pdxk

Identifier: PW:0000138
Parent terms: is a metabolic pathway of cofactors, vitamins, nutrients
